Valine, leucine and isoleucine biosynthesis in Mycobacterium nebraskense
Subsystem of 244292.6 (emmamglass/ProbioticsAndWomensHealth), a genome-scale metabolic model of Mycobacterium nebraskense. It holds 17 reactions and 16 genes.
The model file names no subsystems; reactions are grouped by the subsystem or pathway that their identifiers have in BiGG, VMH, KEGG or MetaCyc, so a group may be only a fragment of its pathway.
Identifiers like mav:MAV_2895 are KEGG genes, often of other species, which seem to stand in for this genome's matching genes.

- 2 Pyruvate + H+ -> CO2 + (2S)-2-hydroxy-2-methyl-3-oxobutanoate in the cytosol. (S)-2-acetolactate pyruvate-lyase (carboxylating) (EC 2.2.1.6, 4.1.3.18), encoded by mav:MAV_2895 or mhad:B586_18540 or mfj:MFLOJ_41250 or mxe:MYXE_39350 or mpa:MAP_3037c or mavi:RC58_01245 or myo:OEM_37350 or mshg:MSG_00428.
- NADPH + H+ + (2S)-2-hydroxy-2-methyl-3-oxobutanoate <-> NADP + (2R)-2,3-dihydroxy-3-methylbutanoate in the cytosol. (R)-2,3-Dihydroxy-3-methylbutanoate:NADP+ oxidoreductase (isomerizing) (EC 1.1.1.86), encoded by mkn:MKAN_23535.
- (2R)-2,3-dihydroxy-3-methylbutanoate -> H2O + 3-Methyl-2-oxobutanoate in the cytosol. (R)-2,3-Dihydroxy-3-methylbutanoate hydro-lyase (EC 4.2.1.9), encoded by mit:OCO_49080.
- H2O + Acetyl-CoA + 3-Methyl-2-oxobutanoate -> CoA + H+ + 2-Isopropylmalate in the cytosol. 2-Isopropylmalate Synthase (EC 2.3.3.13, 4.1.3.12), encoded by req:REQ_41410 or mmal:CKJ54_01660.
- 2-Isopropylmalate <-> 2-Isopropylmaleate + H2O in the cytosol. Isopropylmalate Isomerase (EC 4.2.1.33), encoded by mpa:MAP_3026c or mao:MAP4_0775.
- 3-Isopropylmalate <-> H2O + 2-Isopropylmaleate in the cytosol. Isopropylmalate Isomerase (EC 4.2.1.33), encoded by mpa:MAP_3026c or mao:MAP4_0775.
- Pyruvate + L-Valine <-> L-Alanine + 3-Methyl-2-oxobutanoate in the cytosol. Valine--Pyruvate Aminotransferase (EC 2.6.1.66), encoded by mpa:MAP_3830c.
- (2S)-2-hydroxy-2-methyl-3-oxobutanoate <-> 2-Oxo-3-hydroxyisovalerate in the cytosol. (S)-2-Acetolactate methylmutase (EC 1.1.1.86, 5.4.99.3), encoded by mkn:MKAN_23535.
- NADP + 2,3-Dihydroxy-isovalerate <-> NADPH + H+ + 2-Oxo-3-hydroxyisovalerate in the cytosol. (R)-2,3-Dihydroxy-3-methylbutanoate:NADP+ oxidoreductase (EC 1.1.1.86), encoded by mkn:MKAN_23535.
- 3-Isopropylmalate + NAD <-> 2-isopropyl-3-oxosuccinate + NADH + H+ in the cytosol. (2R,3S)-3-isopropylmalate:NAD+ oxidoreductase (EC 1.1.1.85), encoded by mpa:MAP_3032c.
- D-Citramalate <-> H2O + Citraconate in the cytosol. (R)-2-Methylmalate Hydro-Lyase (EC 4.2.1.35), encoded by mpa:MAP_3026c or mao:MAP4_0775.
- Citraconate + H2O <-> D-erythro-3-Methylmalate in the cytosol. 2-methylmaleate hydratase, encoded by mpa:MAP_3026c or mao:MAP4_0775.
- D-erythro-3-Methylmalate + NAD -> NADH + CO2 + 2-Oxobutyrate in the cytosol. (2R,3S)-3-methylmalate:NAD+ oxidoreductase (EC 1.1.1.85), encoded by mpa:MAP_3032c.
- Pyruvate + H+ + 2-Oxobutyrate <-> CO2 + 2-Aceto-2-hydroxybutanoate in the cytosol. Acetolactate Synthase (EC 2.2.1.6), encoded by mav:MAV_2895 or mhad:B586_18540 or mfj:MFLOJ_41250 or mxe:MYXE_39350 or mpa:MAP_3037c or mavi:RC58_01245 or myo:OEM_37350 or mshg:MSG_00428.
- 2-Aceto-2-hydroxybutanoate <-> (R)-3-Hydroxy-3-methyl-2-oxopentanoate in the cytosol. (S)-2-Aceto-2-hydroxybutanoate:NADP+ oxidoreductase (isomerizing) (EC 1.1.1.86, 5.4.99.3), encoded by mkn:MKAN_23535.
- NADP + 2,3-Dihydroxy-3-methylvalerate <-> NADPH + H+ + (R)-3-Hydroxy-3-methyl-2-oxopentanoate in the cytosol. (R)-2,3-Dihydroxy-3-methylpentanoate:NADP+ oxidoreductase (EC 1.1.1.86), encoded by mkn:MKAN_23535.
- 2,3-Dihydroxy-3-methylvalerate -> H2O + 3MOP in the cytosol. Dihydroxy-Acid Dehydratase (EC 4.2.1.9), encoded by mit:OCO_49080.

Genes: mav:MAV_2895, mhad:B586_18540, mfj:MFLOJ_41250, mxe:MYXE_39350, mpa:MAP_3037c, mavi:RC58_01245, myo:OEM_37350, mshg:MSG_00428, mpa:MAP_3032c, mpa:MAP_3026c, mao:MAP4_0775, req:REQ_41410, mmal:CKJ54_01660, mpa:MAP_3830c, mit:OCO_49080, mkn:MKAN_23535